Biosynthesis of various siderophores - Bordetella pertussis 137
KEGG pathway bpeu00975
Organism: Bordetella pertussis 137 (Prokaryotes > Bacteria > Betaproteobacteria > Bordetella)
The steps and any description are KEGG's general ones. This genome's genes are matched to them by orthology.
Class: Metabolism > Biosynthesis of other secondary metabolites

Alcaligin biosynthesis, putrescine => alcaligin (module M01056, complete in this genome)
1) Putrescine => N-Hydroxyputrescine. Reaction R13286. No gene is listed for this step.
2) N-Hydroxyputrescine => N1-Hydroxy-N1-succinylputrescine. N-Hydroxyputrescine + Succinyl-CoA <=> N1-Hydroxy-N1-succinylputrescine + CoA (R13588). Catalysed by hydroxyputrescine acyltransferase: alcB (Q425_21670).
3) N1-Hydroxy-N1-succinylputrescine => 4-[[(3S)-4-Amino-3-hydroxybutyl]-hydroxyamino]-4-oxobutanoic acid. N1-Hydroxy-N1-succinylputrescine + Oxygen + NADH <=> 4-[[(3S)-4-Amino-3-hydroxybutyl]-hydroxyamino]-4-oxobutanoic acid + H2O + NAD+ (R13589, EC 1.14.13.-). Catalysed by hydroxy-succinyl-putrescine oxygenase: alcE (Q425_21640). Alternatively: N1-Hydroxy-N1-succinylputrescine + Oxygen + NADPH <=> 4-[[(3S)-4-Amino-3-hydroxybutyl]-hydroxyamino]-4-oxobutanoic acid + H2O + NADP+ (R13590, EC 1.14.13.-). Catalysed by hydroxy-succinyl-putrescine oxygenase: alcE.
4) 4-[[(3S)-4-Amino-3-hydroxybutyl]-hydroxyamino]-4-oxobutanoic acid => Pre-alcaligin. 2 4-[[(3S)-4-Amino-3-hydroxybutyl]-hydroxyamino]-4-oxobutanoic acid + ATP <=> Pre-alcaligin + Diphosphate + AMP (R13591). Catalysed by alcaligin synthetase: alcC (Q425_21660).
5) Pre-alcaligin => Alcaligin. Pre-alcaligin + ATP <=> Alcaligin + Diphosphate + AMP (R13592, EC 6.3.2.-). Catalysed by alcaligin synthetase: alcC.

Further reactions
* Cadaverine + FADH2 + Oxygen <=> N-Hydroxycadaverine + FAD + H2O (R13598, EC 1.14.13.-). Catalysed by putrescine/cadaverine/1,3-diaminopropane N-hydroxylase: alcA (Q425_21680).

Modules complete in this genome
* Alcaligin biosynthesis, putrescine => alcaligin (M01056)
